Tocopherol biosynthesis in Setaria viridis

Class: Cofactor biosynthesis. Proteins placed by automatic annotation (unreviewed entries).

Other members. Genes: SEVIR_4G200500v2 (A0A4U6UZ67), SEVIR_4G207600v2 (A0A4U6UZC6), SEVIR_2G377000v2 (A0A4U6W4C2)
